Protein homeostasis > ubiquitin-proteasome system > ubiquitin-fold protein conjugation > ubiquitin conjugation (ubiquitylation) > ubiquitin-ligase E3 activities > RING-domain E3 ligase activities > RING-H2-class ligase activities > CTL-subclass ligase
Acer truncatum, MapMan bin assignment (PLAZA 5.0)

Identifier: 19.2.2.1.4.3.3.3
Parent bin: Protein homeostasis > ubiquitin-proteasome system > ubiquitin-fold protein conjugation > ubiquitin conjugation (ubiquitylation) > ubiquitin-ligase E3 activities > RING-domain E3 ligase activities > RING-H2-class ligase activities

Genes assigned to this bin (11):
- Atru.chr2.2348
- Atru.chr3.2611
- Atru.chr11.1136
- Atru.chr12.730
- Atru.chr11.2655
- Atru.chr13.724
- Atru.chr5.2655
- Atru.chr9.914
- Atru.chr13.1513
- Atru.chr7.2640
- Atru.chr8.1885
